Pathway: Selenocompound metabolism - Marinagarivorans cellulosilyticus
KEGG pathway marq00450
Organism: Marinagarivorans cellulosilyticus (Prokaryotes > Bacteria > other Gammaproteobacteria > Marinagarivorans)
The steps and any description are KEGG's general ones. This genome's genes are matched to them by orthology.
Only part of this genome's gene assignments is listed here.
Class: Metabolism > Metabolism of other amino acids

## Reactions
* L-Selenocysteine => L-Alanine + Hydrogen selenide. L-Selenocysteine + Reduced acceptor <=> Hydrogen selenide + L-Alanine + Acceptor (R03599, EC 4.4.1.16). Catalysed by cysteine desulfurase / selenocysteine lyase: MARGE09_P0787.
* Selenate => Adenylyl selenate. ATP + Selenate <=> Diphosphate + Adenylyl selenate (R04929, EC 2.7.7.4). Catalysed by sulfate adenylyltransferase subunit 1: MARGE09_P2793; sulfate adenylyltransferase subunit 2: MARGE09_P2792.
* Selenohomocysteine => L-Selenomethionine. Selenohomocysteine + 5-Methyltetrahydropteroyltri-L-glutamate <=> L-Selenomethionine + Tetrahydropteroyltri-L-glutamate (R09365, EC 2.1.1.13, 2.1.1.14). Catalysed by 5-methyltetrahydrofolate--homocysteine methyltransferase: MARGE09_P3744; 5-methyltetrahydropteroyltriglutamate--homocysteine methyltransferase: MARGE09_P3533.
* L-Selenomethionine => Selenomethionyl-tRNA(Met). ATP + L-Selenomethionine + tRNA(Met) <=> AMP + Diphosphate + Selenomethionyl-tRNA(Met) (R04773, EC 6.1.1.10). Catalysed by methionyl-tRNA synthetase: MARGE09_P2197.
* Selenite => Hydrogen selenide. Hydrogen selenide + 3 NADP+ + 3 H2O <=> Selenite + 3 NADPH + 5 H+ (R03596, EC 1.8.1.9). Catalysed by thioredoxin reductase (NADPH): MARGE09_P2728.
* Methylselenic acid => Methaneselenol. 2 NADPH + 2 H+ + Methylselenic acid <=> 2 NADP+ + 2 H2O + Methaneselenol (R09372, EC 1.8.1.9). Catalysed by thioredoxin reductase (NADPH): MARGE09_P2728.
